Valine, leucine and isoleucine degradation in [Faecalitalea] sp. UBA637 (metagenomic species pangenome msp_0160)
Subsystem of Gut microbiome atlas model msp_0160, a genome-scale metabolic model of [Faecalitalea] sp. UBA637 (metagenomic species pangenome msp_0160). It holds 6 reactions.
The model file names no subsystems; reactions are grouped by the subsystem or pathway that their identifiers have in BiGG, VMH, KEGG or MetaCyc, so a group may be only a fragment of its pathway.

- 2-Oxoglutarate + L-Leucine <=> L-Glutamate + 4MOP in the cytosol. L-Leucine:2-oxoglutarate aminotransferase (EC 2.6.1.42, 2.6.1.6, 2.6.1.67), no gene assigned.
- 2-Oxoglutarate + L-Valine <=> L-Glutamate + 3-Methyl-2-oxobutanoate in the cytosol. L-Valine:2-oxoglutarate aminotransferase (EC 2.6.1.42, 2.6.1.6), no gene assigned.
- 2-Oxoglutarate + L-Isoleucine <=> L-Glutamate + 3MOP in the cytosol. L-Isoleucine:2-oxoglutarate aminotransferase (EC 2.6.1.42), no gene assigned.
- ATP + Propionyl-CoA + H2CO3 => ADP + Phosphate + H+ + D-methylmalonyl-CoA in the cytosol. Propanoyl-CoA:carbon-dioxide ligase (ADP-forming) (EC 6.4.1.3), no gene assigned.
- H2O + NAD + 3-Oxo-2-methylpropanoate => NADH + 2 H+ + Methylmalonate in the cytosol. (S)-Methylmalonate semialdehyde:NAD+ oxidoreductase (EC 1.2.1.3), no gene assigned.
- ATP + H2CO3 + Dimethylacryloyl-CoA <=> ADP + Phosphate + H+ + 3-Methylglutaconyl-CoA in the cytosol. 3-Methylcrotonoyl-CoA:carbon-dioxide ligase (ADP-forming) (EC 6.4.1.4), no gene assigned.